Pathway: Biosynthesis of various siderophores - Hoyosella subflava
KEGG pathway asd00975
Organism: Hoyosella subflava (Prokaryotes > Bacteria > Actinomycetota > Hoyosella)
Derived from the reference map by orthology, which does not show that the pathway is active here.
Class: Metabolism > Biosynthesis of other secondary metabolites

## Reactions
- O-Phospho-L-serine => N-[(2S)-2-Amino-2-carboxyethyl]-L-glutamate. O-Phospho-L-serine + L-Glutamate <=> N-[(2S)-2-Amino-2-carboxyethyl]-L-glutamate + Orthophosphate (R11705, EC 2.5.1.140). Catalysed by N-(2-amino-2-carboxyethyl)-L-glutamate synthase: AS9A_4165.
- Links L-Aspartate 4-semialdehyde and L-2,4-Diaminobutanoate. L-Glutamate + L-Aspartate 4-semialdehyde <=> 2-Oxoglutarate + L-2,4-Diaminobutanoate (R06977, EC 2.6.1.76). Catalysed by diaminobutyrate-2-oxoglutarate transaminase: ectB (AS9A_1132).
